Histidine metabolism in Haloterrigena turkmenica DSM 5511
Subsystem of KBase model GCF_000025325.1, a genome-scale metabolic model of Haloterrigena turkmenica DSM 5511. It holds 15 reactions and 25 genes.
The model file names no subsystems; reactions are grouped by the subsystem or pathway that their identifiers have in BiGG, VMH, KEGG or MetaCyc, so a group may be only a fragment of its pathway.

1. 5-Amino-2-oxopentanoate:2-oxoglutarate aminotransferase, EC 2.6.1.9
   2-Oxoglutarate + L-histidinol-phosphate <-> L-Glutamate + imidazole acetol-phosphate  (cytosol)
   Genes: hisC [HTUR_RS09350]

2. N-Formimino-L-glutamate formiminohydrolase, EC 3.5.3.8
   L-Glutamate + Formamide -> H2O + N-Formimino-L-glutamate  (cytosol)
   Genes: hutG [HTUR_RS20150] and hutG [HTUR_RS19890]

3. 1-(5-phospho-D-ribosyl)-ATP:diphosphate phospho-alpha-D-ribosyl-transferase, EC 2.4.2.17
   ATP + PRPP -> PPi + H+ + Phosphoribosyl-ATP  (cytosol)
   Genes: hisG [HTUR_RS00670]

4. Phosphoribosyl-ATP pyrophosphohydrolase, EC 3.6.1.31
   H2O + Phosphoribosyl-ATP -> PPi + 2 H+ + Phosphoribosyl-AMP  (cytosol)
   Genes: hisE [HTUR_RS17445] and hisI [HTUR_RS00400]

5. 1-(5-phospho-D-ribosyl)-AMP 1,6-hydrolase, EC 3.5.4.19
   H2O + Phosphoribosyl-AMP <-> phosphoribosylformiminoaicar-phosphate  (cytosol)
   Genes: hisE [HTUR_RS17445] and hisI [HTUR_RS00400]

6. N-(5'-Phospho-D-ribosylformimino)-5-amino-1- (5''-phospho-D-ribosyl)-4-imidazolecarboxamide ketol-isomerase, EC 5.3.1.16
   H+ + phosphoribosylformiminoaicar-phosphate <-> phosphoribulosylformimino-AICAR-phosphate  (cytosol)
   Genes: hisA [HTUR_RS00525]

7. Imidazole-glycerol-3-phosphate synthase, EC 2.4.2.-, 4.1.3.-, 4.3.2.10
   L-Glutamine + phosphoribulosylformimino-AICAR-phosphate -> L-Glutamate + 2 H+ + D-erythro-imidazol-glycerol-phosphate + AICAR  (cytosol)
   Genes: hisH [HTUR_RS15550] and hisF [HTUR_RS08795]

8. D-erythro-1-(Imidazol-4-yl)glycerol 3-phosphate hydro-lyase, EC 4.2.1.19
   D-erythro-imidazol-glycerol-phosphate -> H2O + imidazole acetol-phosphate  (cytosol)
   Genes: hisB [HTUR_RS00535]

9. L-Histidinol-phosphate phosphohydrolase, EC 3.1.3.15
   H2O + L-histidinol-phosphate -> Phosphate + L-Histidinol  (cytosol)
   Genes: HTUR_RS16895

10. L-Histidinol:NAD+ oxidoreductase, EC 1.1.1.23
   NAD + L-Histidinol <-> NADH + H+ + L-Histidinal  (cytosol)
   Genes: hisD [HTUR_RS09180]

11. L-Histidinal:NAD+ oxidoreductase, EC 1.1.1.23
   H2O + NAD + L-Histidinal -> NADH + 2 H+ + L-Histidine  (cytosol)
   Genes: hisD [HTUR_RS09180]

12. L-histidine ammonia-lyase (urocanate-forming), EC 4.3.1.3
   L-Histidine -> NH3 + Urocanate  (cytosol)
   Genes: HTUR_RS20140 and hutH [HTUR_RS19880]

13. 4,5-Dihydro-4-oxo-5-imidazolepropanoate hydro-lyase, EC 4.2.1.49
   H+ + 4-Imidazolone-5-propanoate <-> H2O + Urocanate  (cytosol)
   Genes: hutU [HTUR_RS19895] and hutU [HTUR_RS20155]

14. 4-imidazolone-5-propanoate amidohydrolase, EC 3.5.2.7
   H2O + H+ + 4-Imidazolone-5-propanoate -> N-Formimino-L-glutamate  (cytosol)
   Genes: hutI [HTUR_RS19885] and hutI [HTUR_RS20145]

15. Imidazole acetaldehyde:NAD+ oxidoreductase, EC 1.2.1.3
   H2O + NAD + Imidazole acetaldehyde -> NADH + 2 H+ + 4-Imidazoleacetate  (cytosol)
   Genes: HTUR_RS19750 and HTUR_RS01760 and xacF [HTUR_RS21930] and HTUR_RS02640 and HTUR_RS23110 and HTUR_RS20570 and HTUR_RS18850 and HTUR_RS22340 and HTUR_RS19975 and xacF [HTUR_RS20625] and HTUR_RS22970 and xacF [HTUR_RS21675]

Genes: hisC, HTUR_RS20140, hutH, hisG, HTUR_RS16895, hisD, hisE, hisI, hisA, hutI, hisH, hisF, HTUR_RS19750, HTUR_RS01760, xacF, HTUR_RS02640, HTUR_RS23110, HTUR_RS20570, HTUR_RS18850, HTUR_RS22340, HTUR_RS19975, HTUR_RS22970, hutG, hutU, hisB